A KEGG organism pathway
Organism: Mycobacterium kiyosense (Prokaryotes > Bacteria > Actinomycetota > Mycobacterium)
The steps and any description are KEGG's general ones. This genome's genes are matched to them by orthology.
Only part of this genome's gene assignments is listed here.

[Reactions]
5'-Deoxy-5-fluorocytidine => Doxifluridine (JP19/INN). 5'-Deoxy-5-fluorocytidine + H2O <=> 5'-Deoxy-5-fluorouridine + Ammonia (R08221, EC 3.5.4.5). Catalysed by cytidine deaminase: cdd (IWGMT90018_12510).
5-Fluorodeoxyuridine diphosphate => 5-Fluorodeoxyuridine triphosphate. ATP + 5-Fluorodeoxyuridine diphosphate <=> ADP + 5-Fluorodeoxyuridine triphosphate (R11895, EC 2.7.4.6). Catalysed by nucleoside-diphosphate kinase: IWGMT90018_20370.
5-Fluorodeoxyuridine triphosphate => 5-Fluorodeoxyuridine monophosphate. 5-Fluorodeoxyuridine triphosphate + H2O <=> 5-Fluorodeoxyuridine monophosphate + Diphosphate (R11896, EC 3.6.1.23). Catalysed by dUTP diphosphatase: dut (IWGMT90018_38170).
5-Fluorouridine diphosphate => 5-Fluorouridine triphosphate. ATP + 5-Fluorouridine diphosphate <=> ADP + 5-Fluorouridine triphosphate (R11894, EC 2.7.4.6). Catalysed by nucleoside-diphosphate kinase: IWGMT90018_20370.
6-Methylmercaptopurine => 6-Methylthiopurine 5'-monophosphate ribonucleotide. 6-Methylmercaptopurine + 5-Phospho-alpha-D-ribose 1-diphosphate <=> 6-Methylthiopurine 5'-monophosphate ribonucleotide + Diphosphate (R08238, EC 2.4.2.8). Catalysed by hypoxanthine phosphoribosyltransferase: hpt (IWGMT90018_58160).
Mercaptopurine (INN) => 6-Thioinosine-5'-monophosphate. 6-Mercaptopurine + 5-Phospho-alpha-D-ribose 1-diphosphate <=> 6-Thioinosine-5'-monophosphate + Diphosphate (R08237, EC 2.4.2.8). Catalysed by hypoxanthine phosphoribosyltransferase: hpt.
6-Thioinosine-5'-monophosphate => 6-Thioxanthine 5'-monophosphate. 6-Thioinosine-5'-monophosphate + NAD+ + H2O <=> 6-Thioxanthine 5'-monophosphate + NADH + H+ (R08240, EC 1.1.1.205). Catalysed by IMP dehydrogenase: IWGMT90018_11470, guaB3 (IWGMT90018_11490).
6-Thioxanthine 5'-monophosphate => 6-Thioguanosine monophosphate. 6-Thioxanthine 5'-monophosphate + ATP + L-Glutamine + H2O <=> 6-Thioguanosine monophosphate + AMP + Diphosphate + L-Glutamate (R08244, EC 6.3.5.2). Catalysed by GMP synthase (glutamine-hydrolysing): IWGMT90018_11640.
6-Mercaptopurine ribonucleoside triphosphate => 6-Thioinosine-5'-monophosphate. 6-Mercaptopurine ribonucleoside triphosphate + H2O <=> 6-Thioinosine-5'-monophosphate + Diphosphate (R08243, EC 3.6.1.66). Catalysed by XTP/dITP diphosphohydrolase: IWGMT90018_42360.
Tioguanine (INN) => 6-Thioguanosine monophosphate. Thioguanine + 5-Phospho-alpha-D-ribose 1-diphosphate <=> 6-Thioguanosine monophosphate + Diphosphate (R08245, EC 2.4.2.8). Catalysed by hypoxanthine phosphoribosyltransferase: hpt.
Isoniazid (JP19/USP/INN) => N-Acetylisoniazid. Acetyl-CoA + Isoniazid <=> CoA + N-Acetylisoniazid (R08248, EC 2.3.1.5). Catalysed by arylamine N-acetyltransferase: nat (IWGMT90018_57440).
Acetylhydrazine => N,N'-Diacetylhydrazine. Acetyl-CoA + Acetylhydrazine <=> CoA + N,N'-Diacetylhydrazine (R08250, EC 2.3.1.5). Catalysed by arylamine N-acetyltransferase: nat.
Hydrazine => Acetylhydrazine. Acetyl-CoA + Hydrazine <=> CoA + Acetylhydrazine (R11902, EC 2.3.1.5). Catalysed by arylamine N-acetyltransferase: nat.
Isoniazid (JP19/USP/INN) => Isonicotinoyl radical. Isoniazid + Hydrogen peroxide <=> Isonicotinoyl radical + Diimine + 2 H2O (R11906, EC 1.11.1.21). Catalysed by catalase-peroxidase: katG2 (IWGMT90018_28710).

The pathway described above: Drug metabolism - other enzymes - Mycobacterium kiyosense
KEGG pathway mky00983
Class: Metabolism > Xenobiotics biodegradation and metabolism
